L-arabinose degradation via L-ribulose in Clavibacter lycopersici

Class: Carbohydrate degradation. Proteins placed by automatic annotation (unreviewed entries).

Sub-pathway: D-xylulose 5-phosphate from L-arabinose (bacterial route)
Step 1 of 3: L-arabinose isomerase (EC 5.3.1.4). Genes: araA (DZG00_03650, A0A399TBY3)
  beta-L-arabinopyranose = L-ribulose [RHEA:14821]
Step 2 of 3: ribulokinase (EC 2.7.1.16). Genes: araB (DZG00_03640, A0A399TEP3)
  D-ribulose + ATP = D-ribulose 5-phosphate + ADP + H(+) [RHEA:17601]
  L-ribulose + ATP = L-ribulose 5-phosphate + ADP + H(+) [RHEA:22072]
